# Gorai.001G144200 targets (part 1 of 2)

Organism: Gossypium raimondii
Source: PlantRegMap
Method: promoter scan with the factor's binding motif, no further support

Genes with the motif in their promoter (1813):
Gorai.001G003600, Gorai.001G009800, Gorai.001G010900, Gorai.001G011300, Gorai.001G011900, Gorai.001G012300, Gorai.001G013000, Gorai.001G015100, Gorai.001G015600, Gorai.001G019200, Gorai.001G026600, Gorai.001G027600, Gorai.001G033000, Gorai.001G033500, Gorai.001G033700, Gorai.001G034700, Gorai.001G036800, Gorai.001G038700, Gorai.001G045700, Gorai.001G047500, Gorai.001G048500, Gorai.001G050800, Gorai.001G052500, Gorai.001G055600, Gorai.001G055700,
Gorai.001G058500, Gorai.001G059600, Gorai.001G062000, Gorai.001G062300, Gorai.001G064400, Gorai.001G064600, Gorai.001G068700, Gorai.001G069700, Gorai.001G070300, Gorai.001G070700, Gorai.001G071800, Gorai.001G074300, Gorai.001G074900, Gorai.001G080400, Gorai.001G082600, Gorai.001G084200, Gorai.001G091100, Gorai.001G092000, Gorai.001G093100, Gorai.001G094500, Gorai.001G096000, Gorai.001G098300, Gorai.001G100300, Gorai.001G102000, Gorai.001G103400,
Gorai.001G107000, Gorai.001G111400, Gorai.001G112000, Gorai.001G112200, Gorai.001G112600, Gorai.001G113300, Gorai.001G115600, Gorai.001G121000, Gorai.001G122200, Gorai.001G124700, Gorai.001G127100, Gorai.001G129700, Gorai.001G133600, Gorai.001G134600, Gorai.001G136900, Gorai.001G139200, Gorai.001G140100, Gorai.001G141000, Gorai.001G147400, Gorai.001G148700, Gorai.001G151000, Gorai.001G151100, Gorai.001G153800, Gorai.001G156300, Gorai.001G168900,
Gorai.001G169300, Gorai.001G170300, Gorai.001G175100, Gorai.001G176500, Gorai.001G177500, Gorai.001G177700, Gorai.001G179300, Gorai.001G179500, Gorai.001G180900, Gorai.001G181500, Gorai.001G182500, Gorai.001G184600, Gorai.001G184900, Gorai.001G185500, Gorai.001G187000, Gorai.001G191000, Gorai.001G191200, Gorai.001G193700, Gorai.001G198100, Gorai.001G198900, Gorai.001G203900, Gorai.001G204500, Gorai.001G206500, Gorai.001G207100, Gorai.001G216500,
Gorai.001G218600, Gorai.001G219900, Gorai.001G220600, Gorai.001G221100, Gorai.001G229800, Gorai.001G230900, Gorai.001G231200, Gorai.001G232500, Gorai.001G235800, Gorai.001G236600, Gorai.001G238200, Gorai.001G239600, Gorai.001G240000, Gorai.001G241000, Gorai.001G242100, Gorai.001G243300, Gorai.001G243900, Gorai.001G244400, Gorai.001G246900, Gorai.001G249200, Gorai.001G249600, Gorai.001G249700, Gorai.001G252100, Gorai.001G254800, Gorai.001G255300,
Gorai.001G256000, Gorai.001G259400, Gorai.001G259500, Gorai.001G260200, Gorai.001G262300, Gorai.001G264200, Gorai.001G267200, Gorai.001G267500, Gorai.001G269100, Gorai.001G271600, Gorai.001G275000, Gorai.001G276600, Gorai.001G276800, Gorai.002G004800, Gorai.002G005000, Gorai.002G008300, Gorai.002G011800, Gorai.002G015500, Gorai.002G020700, Gorai.002G021500, Gorai.002G023000, Gorai.002G024700, Gorai.002G025500, Gorai.002G027000, Gorai.002G029000,
Gorai.002G029900, Gorai.002G030200, Gorai.002G039500, Gorai.002G043400, Gorai.002G043800, Gorai.002G046000, Gorai.002G048400, Gorai.002G054300, Gorai.002G054400, Gorai.002G057500, Gorai.002G063500, Gorai.002G066400, Gorai.002G067900, Gorai.002G069000, Gorai.002G069500, Gorai.002G070200, Gorai.002G073700, Gorai.002G073800, Gorai.002G074400, Gorai.002G076600, Gorai.002G076800, Gorai.002G078800, Gorai.002G079100, Gorai.002G080700, Gorai.002G081000,
Gorai.002G082200, Gorai.002G082500, Gorai.002G083100, Gorai.002G085500, Gorai.002G087400, Gorai.002G088300, Gorai.002G094300, Gorai.002G096400, Gorai.002G099100, Gorai.002G100400, Gorai.002G101100, Gorai.002G101200, Gorai.002G101300, Gorai.002G103100, Gorai.002G105900, Gorai.002G107200, Gorai.002G108600, Gorai.002G111600, Gorai.002G113200, Gorai.002G118200, Gorai.002G118400, Gorai.002G119100, Gorai.002G119500, Gorai.002G120600, Gorai.002G124400,
Gorai.002G132100, Gorai.002G132500, Gorai.002G132800, Gorai.002G135100, Gorai.002G137000, Gorai.002G137100, Gorai.002G138000, Gorai.002G139200, Gorai.002G142000, Gorai.002G143500, Gorai.002G143900, Gorai.002G144900, Gorai.002G151400, Gorai.002G152400, Gorai.002G156800, Gorai.002G157200, Gorai.002G160900, Gorai.002G164000, Gorai.002G164100, Gorai.002G166300, Gorai.002G166700, Gorai.002G167700, Gorai.002G170000, Gorai.002G170100, Gorai.002G174100,
Gorai.002G181900, Gorai.002G182000, Gorai.002G182600, Gorai.002G183500, Gorai.002G183700, Gorai.002G193500, Gorai.002G195000, Gorai.002G195300, Gorai.002G198600, Gorai.002G198900, Gorai.002G200200, Gorai.002G202100, Gorai.002G207300, Gorai.002G211400, Gorai.002G214100, Gorai.002G216200, Gorai.002G216900, Gorai.002G218000, Gorai.002G219900, Gorai.002G220000, Gorai.002G222100, Gorai.002G223900, Gorai.002G225200, Gorai.002G226700, Gorai.002G228100,
Gorai.002G228500, Gorai.002G230900, Gorai.002G233800, Gorai.002G235100, Gorai.002G236100, Gorai.002G239400, Gorai.002G243800, Gorai.002G245300, Gorai.002G245600, Gorai.002G248700, Gorai.002G249100, Gorai.002G249400, Gorai.002G252200, Gorai.002G254300, Gorai.002G254500, Gorai.002G254700, Gorai.002G254800, Gorai.002G255300, Gorai.002G256300, Gorai.002G259000, Gorai.002G268400, Gorai.003G008300, Gorai.003G015000, Gorai.003G015100, Gorai.003G015400,
Gorai.003G015800, Gorai.003G019100, Gorai.003G019700, Gorai.003G025500, Gorai.003G026200, Gorai.003G026700, Gorai.003G028500, Gorai.003G029500, Gorai.003G030500, Gorai.003G033100, Gorai.003G036000, Gorai.003G037400, Gorai.003G037700, Gorai.003G046100, Gorai.003G046300, Gorai.003G047500, Gorai.003G051200, Gorai.003G056400, Gorai.003G056800, Gorai.003G062200, Gorai.003G064400, Gorai.003G065000, Gorai.003G065500, Gorai.003G065700, Gorai.003G066400,
Gorai.003G068000, Gorai.003G070100, Gorai.003G071500, Gorai.003G071800, Gorai.003G073100, Gorai.003G074600, Gorai.003G075800, Gorai.003G081600, Gorai.003G082300, Gorai.003G082600, Gorai.003G086300, Gorai.003G088400, Gorai.003G089000, Gorai.003G091300, Gorai.003G093100, Gorai.003G095400, Gorai.003G096100, Gorai.003G096700, Gorai.003G097600, Gorai.003G098300, Gorai.003G099300, Gorai.003G100800, Gorai.003G103400, Gorai.003G108500, Gorai.003G109200,
Gorai.003G110800, Gorai.003G114400, Gorai.003G117600, Gorai.003G117700, Gorai.003G121300, Gorai.003G123100, Gorai.003G124300, Gorai.003G126900, Gorai.003G128100, Gorai.003G128400, Gorai.003G130900, Gorai.003G135500, Gorai.003G138700, Gorai.003G139900, Gorai.003G142700, Gorai.003G143200, Gorai.003G143800, Gorai.003G147900, Gorai.003G149000, Gorai.003G149100, Gorai.003G151100, Gorai.003G159300, Gorai.003G159600, Gorai.003G160600, Gorai.003G162100,
Gorai.003G172400, Gorai.003G172700, Gorai.003G175100, Gorai.003G176600, Gorai.003G178800, Gorai.003G186500, Gorai.003G186900, Gorai.004G001700, Gorai.004G001800, Gorai.004G002200, Gorai.004G003900, Gorai.004G004600, Gorai.004G004700, Gorai.004G006700, Gorai.004G007100, Gorai.004G007900, Gorai.004G008100, Gorai.004G008400, Gorai.004G010100, Gorai.004G015300, Gorai.004G018000, Gorai.004G018100, Gorai.004G020100, Gorai.004G020800, Gorai.004G021100,
Gorai.004G025300, Gorai.004G028200, Gorai.004G030000, Gorai.004G031000, Gorai.004G031300, Gorai.004G032400, Gorai.004G032600, Gorai.004G032700, Gorai.004G033100, Gorai.004G040600, Gorai.004G041800, Gorai.004G046200, Gorai.004G049400, Gorai.004G052100, Gorai.004G054700, Gorai.004G058100, Gorai.004G058300, Gorai.004G058800, Gorai.004G059400, Gorai.004G060600, Gorai.004G061300, Gorai.004G063300, Gorai.004G065600, Gorai.004G067600, Gorai.004G067900,
Gorai.004G068000, Gorai.004G070800, Gorai.004G072700, Gorai.004G073100, Gorai.004G075500, Gorai.004G076500, Gorai.004G077100, Gorai.004G077600, Gorai.004G079200, Gorai.004G081000, Gorai.004G083800, Gorai.004G084300, Gorai.004G084600, Gorai.004G094900, Gorai.004G096800, Gorai.004G097200, Gorai.004G097500, Gorai.004G097700, Gorai.004G100900, Gorai.004G101000, Gorai.004G101800, Gorai.004G102100, Gorai.004G105500, Gorai.004G106400, Gorai.004G107600,
Gorai.004G109500, Gorai.004G110800, Gorai.004G113100, Gorai.004G114100, Gorai.004G114300, Gorai.004G115300, Gorai.004G115800, Gorai.004G126400, Gorai.004G129700, Gorai.004G130000, Gorai.004G131400, Gorai.004G139100, Gorai.004G139400, Gorai.004G153100, Gorai.004G160500, Gorai.004G160600, Gorai.004G161200, Gorai.004G163100, Gorai.004G163800, Gorai.004G168200, Gorai.004G170600, Gorai.004G173900, Gorai.004G175600, Gorai.004G180000, Gorai.004G180200,
Gorai.004G181500, Gorai.004G183200, Gorai.004G183400, Gorai.004G186200, Gorai.004G193300, Gorai.004G193700, Gorai.004G194500, Gorai.004G202800, Gorai.004G203900, Gorai.004G206000, Gorai.004G208800, Gorai.004G210600, Gorai.004G216500, Gorai.004G218200, Gorai.004G219100, Gorai.004G220200, Gorai.004G220800, Gorai.004G226200, Gorai.004G232000, Gorai.004G233400, Gorai.004G234300, Gorai.004G235500, Gorai.004G237600, Gorai.004G238100, Gorai.004G241500,
Gorai.004G243900, Gorai.004G244100, Gorai.004G244900, Gorai.004G245000, Gorai.004G245600, Gorai.004G246800, Gorai.004G250100, Gorai.004G250600, Gorai.004G252000, Gorai.004G253600, Gorai.004G253900, Gorai.004G257200, Gorai.004G259100, Gorai.004G263200, Gorai.004G263700, Gorai.004G263800, Gorai.004G265200, Gorai.004G266000, Gorai.004G267100, Gorai.004G267800, Gorai.004G271600, Gorai.004G272500, Gorai.004G273200, Gorai.004G276400, Gorai.004G277000,
Gorai.004G283200, Gorai.004G285800, Gorai.004G286700, Gorai.004G288000, Gorai.004G292300, Gorai.005G001500, Gorai.005G004000, Gorai.005G006300, Gorai.005G006500, Gorai.005G006900, Gorai.005G020700, Gorai.005G022700, Gorai.005G025100, Gorai.005G038200, Gorai.005G038800, Gorai.005G040100, Gorai.005G040400, Gorai.005G043200, Gorai.005G044800, Gorai.005G045100, Gorai.005G045700, Gorai.005G049300, Gorai.005G052400, Gorai.005G054000, Gorai.005G054200,
Gorai.005G057000, Gorai.005G058500, Gorai.005G059200, Gorai.005G060800, Gorai.005G061700, Gorai.005G065700, Gorai.005G065800, Gorai.005G066600, Gorai.005G073700, Gorai.005G075700, Gorai.005G077100, Gorai.005G077800, Gorai.005G078500, Gorai.005G079200, Gorai.005G079400, Gorai.005G082700, Gorai.005G082800, Gorai.005G084700, Gorai.005G085400, Gorai.005G087000, Gorai.005G087200, Gorai.005G087300, Gorai.005G093100, Gorai.005G093700, Gorai.005G094600,
Gorai.005G096000, Gorai.005G101000, Gorai.005G102400, Gorai.005G104600, Gorai.005G105200, Gorai.005G105900, Gorai.005G106000, Gorai.005G107300, Gorai.005G109900, Gorai.005G110000, Gorai.005G111800, Gorai.005G113500, Gorai.005G114100, Gorai.005G117800, Gorai.005G121700, Gorai.005G125000, Gorai.005G126700, Gorai.005G127300, Gorai.005G129700, Gorai.005G130200, Gorai.005G130900, Gorai.005G132500, Gorai.005G138800, Gorai.005G139000, Gorai.005G141800,
Gorai.005G147300, Gorai.005G147500, Gorai.005G148100, Gorai.005G148500, Gorai.005G151200, Gorai.005G152400, Gorai.005G157200, Gorai.005G157400, Gorai.005G159400, Gorai.005G159700, Gorai.005G161000, Gorai.005G163700, Gorai.005G164300, Gorai.005G167400, Gorai.005G169000, Gorai.005G169800, Gorai.005G171100, Gorai.005G175900, Gorai.005G177200, Gorai.005G178700, Gorai.005G182600, Gorai.005G183200, Gorai.005G185200, Gorai.005G187300, Gorai.005G188700,
Gorai.005G191700, Gorai.005G193000, Gorai.005G196900, Gorai.005G197500, Gorai.005G198400, Gorai.005G201300, Gorai.005G202000, Gorai.005G206500, Gorai.005G206600, Gorai.005G207500, Gorai.005G208300, Gorai.005G209100, Gorai.005G211200, Gorai.005G211500, Gorai.005G212400, Gorai.005G217300, Gorai.005G221700, Gorai.005G230300, Gorai.005G230500, Gorai.005G231000, Gorai.005G234200, Gorai.005G234900, Gorai.005G237500, Gorai.005G237700, Gorai.005G242000,
Gorai.005G242300, Gorai.005G246500, Gorai.005G252200, Gorai.005G253600, Gorai.005G255200, Gorai.005G255300, Gorai.005G255500, Gorai.005G255600, Gorai.005G255800, Gorai.005G257200, Gorai.005G258300, Gorai.005G259500, Gorai.005G262500, Gorai.005G262600, Gorai.005G265200, Gorai.005G267200, Gorai.005G268800, Gorai.006G003100, Gorai.006G008100, Gorai.006G008800, Gorai.006G012100, Gorai.006G016700, Gorai.006G017400, Gorai.006G020500, Gorai.006G021400,
Gorai.006G023800, Gorai.006G024900, Gorai.006G031200, Gorai.006G031600, Gorai.006G031700, Gorai.006G032600, Gorai.006G038900, Gorai.006G039600, Gorai.006G043600, Gorai.006G046100, Gorai.006G046800, Gorai.006G047900, Gorai.006G049400, Gorai.006G050800, Gorai.006G055700, Gorai.006G055800, Gorai.006G057100, Gorai.006G060400, Gorai.006G066700, Gorai.006G066800, Gorai.006G069800, Gorai.006G071200, Gorai.006G071700, Gorai.006G072300, Gorai.006G074200,
Gorai.006G079300, Gorai.006G085400, Gorai.006G087400, Gorai.006G087500, Gorai.006G088000, Gorai.006G094900, Gorai.006G097300, Gorai.006G101400, Gorai.006G102800, Gorai.006G103800, Gorai.006G104400, Gorai.006G104500, Gorai.006G107300, Gorai.006G109300, Gorai.006G113400, Gorai.006G114900, Gorai.006G115100, Gorai.006G120500, Gorai.006G122000, Gorai.006G130400, Gorai.006G134200, Gorai.006G134300, Gorai.006G139100, Gorai.006G140600, Gorai.006G148800,
Gorai.006G149900, Gorai.006G150300, Gorai.006G150600, Gorai.006G155300, Gorai.006G156200, Gorai.006G156800, Gorai.006G157500, Gorai.006G157900, Gorai.006G158400, Gorai.006G162300, Gorai.006G162700, Gorai.006G163300, Gorai.006G164200, Gorai.006G170200, Gorai.006G171200, Gorai.006G171600, Gorai.006G175400, Gorai.006G176200, Gorai.006G179800, Gorai.006G181800, Gorai.006G181900, Gorai.006G183300, Gorai.006G183600, Gorai.006G184700, Gorai.006G188200,
Gorai.006G194400, Gorai.006G195500, Gorai.006G196200, Gorai.006G198300, Gorai.006G198500, Gorai.006G199000, Gorai.006G201200, Gorai.006G201400, Gorai.006G201600, Gorai.006G202700, Gorai.006G204900, Gorai.006G209400, Gorai.006G210300, Gorai.006G212600, Gorai.006G213100, Gorai.006G217400, Gorai.006G222500, Gorai.006G232600, Gorai.006G233600, Gorai.006G234900, Gorai.006G237100, Gorai.006G239000, Gorai.006G241400, Gorai.006G242000, Gorai.006G242600,
Gorai.006G243000, Gorai.006G243900, Gorai.006G244400, Gorai.006G244800, Gorai.006G253100, Gorai.006G255900, Gorai.006G264200, Gorai.006G265300, Gorai.006G267800, Gorai.006G273500, Gorai.006G273800, Gorai.007G002600, Gorai.007G003500, Gorai.007G006300, Gorai.007G007900, Gorai.007G010600, Gorai.007G011900, Gorai.007G014900, Gorai.007G016900, Gorai.007G017100, Gorai.007G017300, Gorai.007G018400, Gorai.007G019600, Gorai.007G020600, Gorai.007G021600,
Gorai.007G026700, Gorai.007G028800, Gorai.007G032600, Gorai.007G033000, Gorai.007G033900, Gorai.007G037800, Gorai.007G038100, Gorai.007G038600, Gorai.007G043100, Gorai.007G046900, Gorai.007G047300, Gorai.007G048500, Gorai.007G053900, Gorai.007G055400, Gorai.007G055900, Gorai.007G056900, Gorai.007G058800, Gorai.007G063400, Gorai.007G068200, Gorai.007G068900, Gorai.007G072300, Gorai.007G073300, Gorai.007G075900, Gorai.007G077200, Gorai.007G077400,
Gorai.007G078500, Gorai.007G086400, Gorai.007G088200, Gorai.007G088700, Gorai.007G097000, Gorai.007G100200, Gorai.007G100900, Gorai.007G102300, Gorai.007G105500, Gorai.007G106200, Gorai.007G107600, Gorai.007G108600, Gorai.007G109400, Gorai.007G113000, Gorai.007G113600, Gorai.007G113900, Gorai.007G116800, Gorai.007G117200, Gorai.007G118200, Gorai.007G119400, Gorai.007G122700, Gorai.007G123500, Gorai.007G127500, Gorai.007G128100, Gorai.007G133500,
Gorai.007G135300, Gorai.007G137500, Gorai.007G140000, Gorai.007G143200, Gorai.007G148500, Gorai.007G149700, Gorai.007G150100, Gorai.007G152300, Gorai.007G152500, Gorai.007G152600, Gorai.007G156700, Gorai.007G157200, Gorai.007G157300, Gorai.007G158200, Gorai.007G160300, Gorai.007G163000, Gorai.007G163400, Gorai.007G164700, Gorai.007G169100, Gorai.007G169600, Gorai.007G171300, Gorai.007G173300, Gorai.007G173700, Gorai.007G179700, Gorai.007G182200,
Gorai.007G184500, Gorai.007G187300, Gorai.007G189600, Gorai.007G189700, Gorai.007G190200, Gorai.007G191700, Gorai.007G192000, Gorai.007G196000, Gorai.007G198400, Gorai.007G198900, Gorai.007G200900, Gorai.007G202000, Gorai.007G204400, Gorai.007G205500, Gorai.007G205700, Gorai.007G215500, Gorai.007G219500, Gorai.007G225800, Gorai.007G229100, Gorai.007G233500, Gorai.007G240600, Gorai.007G240800, Gorai.007G244000, Gorai.007G244500, Gorai.007G246200,
Gorai.007G247500, Gorai.007G252500, Gorai.007G255800, Gorai.007G256800, Gorai.007G258400, Gorai.007G259700, Gorai.007G261500, Gorai.007G263300, Gorai.007G263800, Gorai.007G265600, Gorai.007G267200, Gorai.007G268300, Gorai.007G275800, Gorai.007G279300, Gorai.007G281000, Gorai.007G285800, Gorai.007G286300, Gorai.007G289600, Gorai.007G293800, Gorai.007G294000, Gorai.007G299700, Gorai.007G300900, Gorai.007G302200, Gorai.007G303000, Gorai.007G305700,
Gorai.007G307600, Gorai.007G308100, Gorai.007G308600, Gorai.007G309700, Gorai.007G311500, Gorai.007G311600, Gorai.007G315800, Gorai.007G316500, Gorai.007G316800, Gorai.007G319300, Gorai.007G319400, Gorai.007G321900, Gorai.007G322500, Gorai.007G322900, Gorai.007G325300, Gorai.007G329700, Gorai.007G331500, Gorai.007G333600, Gorai.007G334900, Gorai.007G335000, Gorai.007G336600, Gorai.007G337300, Gorai.007G337700, Gorai.007G337900, Gorai.007G340000
